MapMan bin: Solute transport > channel-mediated transport > metal cation transporter *(MRS/MGT)
Species: Solanum tuberosum
Database: MapMan bin assignment (Mercator4 v7, UniTato)
Identifier: 24.3.23
Parent bin: Solute transport > channel-mediated transport

Genes assigned to this bin (8):
- Soltu.DM.01G042800
- Soltu.DM.01G046300
- Soltu.DM.03G000480
- Soltu.DM.05G000840
- Soltu.DM.06G024300
- Soltu.DM.09G020780
- Soltu.DM.09G020790
- Soltu.DM.11G021070
